Path2Models BMID000000141280: Reactions with no subsystem (part 5 of 6)
Organism: Shewanella putrefaciens (strain CN-32 / ATCC BAA-453)
825 reactions and 542 genes.

539. ATP:nucleoside-diphosphate phosphotransferase (MNXR8314_i), EC 2.7.4.6
   H(+) + ATP + ribonucleoside diphosphate <=> ribonucleoside triphosphate + ADP  (intracellular)
   Genes: MetaCyc_GHAP_2202_MONOMER
   KEGG R00331

540. Acid:protein ligase (AMP-forming) (MNXR59249_i), EC 6.2.1.19
   ATP + fatty acid anion + protein polypeptide chain <=> diphosphate(3-) + AMP + an acyl-protein thioester  (intracellular)
   Genes: MetaCyc_GHAP_2703_MONOMER
   KEGG R01407

541. MNXR20434_i, EC 2.7.7.42
   ATP + a glutamine synthase <=> diphosphate(3-) + adenylyl-glutamine synthase  (intracellular)
   Genes: MetaCyc_GHAP_3191_MONOMER

542. MNXR24017_i, EC 2.7.7.73
   diphosphate(3-) + a carboxy-adenylated-[ThiS sulfur-carrier protein] <=> a ThiS sulfur-carrier protein + ATP  (intracellular)

543. MNXR24802_i, EC 2.8.1.10
   2-iminoacetate + 1-deoxy-D-xylulose 5-phosphate(2-) + a thiocarboxy-adenylated-[ThiS-Protein] <=> a ThiS sulfur-carrier protein + 2 H2O + (R,Z)- 2-(2-carboxy-4-methylthiazol-5(2H)-ylidene)ethyl phosphate  (intracellular)
   Genes: MetaCyc_GHAP_1984_MONOMER

544. MNXR20784_i, EC 6.3.4.5
   H(+) + canavaninosuccinate + diphosphate(3-) + AMP <=> O-ureidohomoserine + ATP + L-aspartate(1-)  (intracellular)
   Genes: MetaCyc_GHAP_3833_MONOMER

545. protein-dithiol:NADP+ oxidoreductase (MNXR7442_i), EC 1.8.1.8
   H(+) + [protein]-disulfide + NADPH <=> [protein]-dithiol + NADP(+)  (intracellular)
   Genes: MetaCyc_GHAP_3352_MONOMER
   KEGG R03914

546. RXN-14023
   glycolaldehyde + H(+) + NADPH <=> ethylene glycol + NADP(+)  (intracellular)
   Genes: MetaCyc_GHAP_203_MONOMER or MetaCyc_GHAP_3051_MONOMER or MetaCyc_GHAP_3087_MONOMER

547. MNXR24381_i, EC 1.3.1.-
   a (1'-hydroxy-3',5'-dioxo-2'-(3''-oxobutanoyl)cyclohexyl)-3,5-dioxohexanethioate-[PKS-acp] + NADPH <=> a (1',5'-dihydroxy-3'-oxo-2'-(3''-oxobutanoyl)cyclohexyl)-3,5-dioxohexanethioate-[PKS-acp] + NADP(+)  (intracellular)
   Genes: MetaCyc_GHAP_864_MONOMER

548. MNXR62989_i, EC 1.1.1.100
   H(+) + NADPH + 3-oxo-docosapentaenoyl-CoA <=> NADP(+) + 3-hydroxy-docosapentaenoyl-CoA  (intracellular)
   Genes: MetaCyc_GHAP_116_MONOMER or MetaCyc_GHAP_440_MONOMER or MetaCyc_GHAP_1427_MONOMER

549. MNXR21506_i, EC 1.1.1.100
   H(+) + a 3-oxo-glutaryl-[acp] methyl ester + NADPH <=> a 3R-hydroxyglutaryl-[acp] methyl ester + NADP(+)  (intracellular)
   Genes: MetaCyc_GHAP_116_MONOMER or MetaCyc_GHAP_440_MONOMER or MetaCyc_GHAP_1427_MONOMER

550. MNXR21507_i, EC 4.2.1.59
   a 3R-hydroxyglutaryl-[acp] methyl ester <=> an enoylglutaryl-[acp] methyl ester + H2O  (intracellular)

551. MNXR23888_i, EC 1.1.1.100
   H(+) + a 3-oxo-petroslinoyl-[acp] + NADPH <=> a (R)-3-hydroxypetroselinoyl-[acp] + NADP(+)  (intracellular)

552. MNXR23889_i, EC 4.2.1.-
   a petrosel-2-enoyl-[acp] + H2O <=> a (R)-3-hydroxypetroselinoyl-[acp]  (intracellular)

553. MNXR64059_i, EC 1.1.1.100
   H(+) + a cis,cis-delta19,37-3-oxo-C56:2-[acp] + NADPH <=> a cis,cis-delta19,37-3-hydroxy-C56:2-[acp] + NADP(+)  (intracellular)
   Genes: MetaCyc_GHAP_116_MONOMER or MetaCyc_GHAP_440_MONOMER or MetaCyc_GHAP_1427_MONOMER

554. MNXR64065_i, EC 1.1.1.100
   H(+) + a cis,cis-delta15,27-3-oxo-C46:2-[acp] + NADPH <=> a cis,cis-delta15,27-3-hydroxyC46:2-[acp] + NADP(+)  (intracellular)
   Genes: MetaCyc_GHAP_116_MONOMER or MetaCyc_GHAP_440_MONOMER or MetaCyc_GHAP_1427_MONOMER

555. RXN-14014
   (4S)-4-hydroxy-2,3,4,5-tetrahydro-(2S)-dipicolinate + NADPH + H(+) <=> (S)-2,3,4,5-tetrahydrodipicolinate(2-) + NADP(+) + H2O  (intracellular)
   Genes: MetaCyc_GHAP_3046_MONOMER

556. MNXR64073_i, EC 1.1.1.100
   H(+) + a cis,cis-delta9,27-3-oxo-C46:2-[acp] + NADPH <=> a cis,cis-delta9,27-3-hydroxyC46:2-[acp] + NADP(+)  (intracellular)
   Genes: MetaCyc_GHAP_116_MONOMER or MetaCyc_GHAP_440_MONOMER or MetaCyc_GHAP_1427_MONOMER

557. MNXR64011_i, EC 1.1.1.100
   H(+) + a cis,cis-delta13,31-3-oxo-C50:2-[acp] + NADPH <=> a cis,cis-delta13,31-3-hydroxy C50:2-[acp] + NADP(+)  (intracellular)
   Genes: MetaCyc_GHAP_116_MONOMER or MetaCyc_GHAP_440_MONOMER or MetaCyc_GHAP_1427_MONOMER

558. MNXR24442_i, EC 1.1.1.100
   NADPH + a 3-oxo-behenoyl-[acp] <=> NADP(+) + a (R)-3-hydroxybehenoyl-[acp]  (intracellular)
   Genes: MetaCyc_GHAP_116_MONOMER or MetaCyc_GHAP_440_MONOMER or MetaCyc_GHAP_1427_MONOMER

559. MNXR24505_i, EC 4.2.1.-
   H2O + a trans-docos-2-enoyl-[acp] <=> a (R)-3-hydroxybehenoyl-[acp]  (intracellular)

560. MNXR64037_i, EC 1.1.1.100
   H(+) + a cis,cis-delta9,21-3-oxo-C40:2-[acp] + NADPH <=> a cis,cis-delta9,21-3-hydroxyC40:2-[acp] + NADP(+)  (intracellular)
   Genes: MetaCyc_GHAP_116_MONOMER or MetaCyc_GHAP_440_MONOMER or MetaCyc_GHAP_1427_MONOMER

561. MNXR64025_i, EC 1.1.1.100
   H(+) + a cis,cis-delta17,35-3-oxo-C54:2-[acp] + NADPH <=> a cis,cis-delta17,35-3-hydroxyC54:2-[acp] + NADP(+)  (intracellular)
   Genes: MetaCyc_GHAP_116_MONOMER or MetaCyc_GHAP_440_MONOMER or MetaCyc_GHAP_1427_MONOMER

562. MNXR64058_i, EC 1.1.1.100
   H(+) + a cis,cis-delta5,17-3-oxo-C36:2-[acp] + NADPH <=> a cis,cis-delta5,17-3-hydroxyC36:2[acp] + NADP(+)  (intracellular)
   Genes: MetaCyc_GHAP_116_MONOMER or MetaCyc_GHAP_440_MONOMER or MetaCyc_GHAP_1427_MONOMER

563. MNXR64075_i, EC 1.1.1.100
   H(+) + a cis,cis-delta11,23-3-oxo-C42:2-[acp] + NADPH <=> a cis,cis-delta11,23-3-hydroxyC42:2-[acp] + NADP(+)  (intracellular)
   Genes: MetaCyc_GHAP_116_MONOMER or MetaCyc_GHAP_440_MONOMER or MetaCyc_GHAP_1427_MONOMER

564. MNXR62733_i, EC 1.1.1.100
   H(+) + NADPH + 3-oxo-eicosatrienoyl-CoA <=> NADP(+) + 3-hydroxy-eicosatrienoyl-CoA  (intracellular)
   Genes: MetaCyc_GHAP_116_MONOMER or MetaCyc_GHAP_440_MONOMER or MetaCyc_GHAP_1427_MONOMER

565. MNXR20969_i, EC 1.1.1.100
   H(+) + a 3-oxo-cis-Δ9-hexadecenoyl-[acp] + NADPH <=> a 3R-hydroxy cis Δ9-hexadecenoyl-[acp] + NADP(+)  (intracellular)

566. MNXR20970_i, EC 4.2.1.59
   a 3R-hydroxy cis Δ9-hexadecenoyl-[acp] <=> a trans-Δ3-cis-Δ9-hexadecenoyl-[acp] + H2O  (intracellular)

567. MNXR64056_i, EC 1.1.1.100
   H(+) + a cis,cis-delta7,25-3-oxo-C44:2-[acp] + NADPH <=> a cis,cis-delta7,25-3-hydroxyC44:2-[acp] + NADP(+)  (intracellular)
   Genes: MetaCyc_GHAP_116_MONOMER or MetaCyc_GHAP_440_MONOMER or MetaCyc_GHAP_1427_MONOMER

568. MNXR64017_i, EC 1.1.1.100
   H(+) + a cis,cis-delta15,33-3-oxo-C52:2-[acp] + NADPH <=> a cis,cis-delta15,33-3-hydroxy C52:2-[acp] + NADP(+)  (intracellular)
   Genes: MetaCyc_GHAP_116_MONOMER or MetaCyc_GHAP_440_MONOMER or MetaCyc_GHAP_1427_MONOMER

569. MNXR64024_i, EC 1.1.1.100
   H(+) + a cis,cis-delta5,23-3-oxo-C42:2-[acp] + NADPH <=> a cis,cis-delta5,23-3-hydroxyC42:2-[acp] + NADP(+)  (intracellular)
   Genes: MetaCyc_GHAP_116_MONOMER or MetaCyc_GHAP_440_MONOMER or MetaCyc_GHAP_1427_MONOMER

570. MNXR64091_i, EC 1.1.1.100
   H(+) + a cis,cis-delta19,31-3-oxo-C50:2-[acp] + NADPH <=> a cis,cis-delta19,31-3-hydroxyC50:2-[acp] + NADP(+)  (intracellular)
   Genes: MetaCyc_GHAP_116_MONOMER or MetaCyc_GHAP_440_MONOMER or MetaCyc_GHAP_1427_MONOMER

571. MNXR21510_i, EC 1.1.1.100
   H(+) + a 3-oxo-pimelyl-[acp] methyl ester + NADPH <=> a 3R-hydroxypimelyl-[acp] methyl ester + NADP(+)  (intracellular)

572. MNXR21511_i, EC 4.2.1.59
   a 3R-hydroxypimelyl-[acp] methyl ester <=> an enoylpimelyl-[acp] methyl ester + H2O  (intracellular)

573. MNXR64040_i, EC 1.1.1.100
   H(+) + a cis,cis-delta7,19-3-oxo-C38:2-[acp] + NADPH <=> a cis,cis-delta7,19-3-hydroxyC38:2-[acp] + NADP(+)  (intracellular)
   Genes: MetaCyc_GHAP_116_MONOMER or MetaCyc_GHAP_440_MONOMER or MetaCyc_GHAP_1427_MONOMER

574. MNXR64074_i, EC 1.1.1.100
   H(+) + a cis,cis-delta21,39-3-oxo-C58:2-[acp] + NADPH <=> a cis,cis-delta21,39-3-hydroxyC58:2-[acp] + NADP(+)  (intracellular)
   Genes: MetaCyc_GHAP_116_MONOMER or MetaCyc_GHAP_440_MONOMER or MetaCyc_GHAP_1427_MONOMER

575. MNXR64085_i, EC 1.1.1.100
   H(+) + a cis,cis-delta11,29-3-oxo-C48:2-[acp] + NADPH <=> a cis,cis-delta11,29-3-hydroxy C48:2-[acp] + NADP(+)  (intracellular)
   Genes: MetaCyc_GHAP_116_MONOMER or MetaCyc_GHAP_440_MONOMER or MetaCyc_GHAP_1427_MONOMER

576. MNXR20965_i, EC 1.1.1.100
   H(+) + a 3-oxo-cis-Δ7-tetradecenoyl-[acp] + NADPH <=> a 3R-hydroxy cis Δ7-tetradecenoyl-[acp] + NADP(+)  (intracellular)
   Genes: MetaCyc_GHAP_116_MONOMER or MetaCyc_GHAP_440_MONOMER or MetaCyc_GHAP_1427_MONOMER

577. MNXR20966_i, EC 4.2.1.59
   a 3R-hydroxy cis Δ7-tetradecenoyl-[acp] <=> a trans-Δ3-cis-Δ7-tetradecenoyl-[acp] + H2O  (intracellular)

578. MNXR23892_i, EC 1.1.1.100
   H(+) + a 3-oxo-cis-vaccenoyl-[acp] + NADPH <=> a (R)-3-hydroxy-cis-vaccenoyl-[acp] + NADP(+)  (intracellular)

579. MNXR23893_i, EC 4.2.1.59
   a (R)-3-hydroxy-cis-vaccenoyl-[acp] <=> a cis-vaccen-2-enoyl-[acp] + H2O  (intracellular)

580. MNXR64031_i, EC 1.1.1.100
   H(+) + a cis,cis-delta13,25-3-oxo-C44:2-[acp] + NADPH <=> a cis,cis-delta13,25-3-hydroxyC44:2-[acp] + NADP(+)  (intracellular)
   Genes: MetaCyc_GHAP_116_MONOMER or MetaCyc_GHAP_440_MONOMER or MetaCyc_GHAP_1427_MONOMER

581. MNXR64021_i, EC 1.1.1.100
   H(+) + a cis-delta11-3-oxo-C30:1-[acp] + NADPH <=> a cis-delta11-3-hydroxyC30:1-[acp] + NADP(+)  (intracellular)

582. MNXR64079_i, EC 1.1.1.100
   H(+) + a cis,cis-delta17,29-3-oxo-C48:2-[acp] + NADPH <=> a cis,cis-delta17,29-3-hydroxyC48:2-[acp] + NADP(+)  (intracellular)
   Genes: MetaCyc_GHAP_116_MONOMER or MetaCyc_GHAP_440_MONOMER or MetaCyc_GHAP_1427_MONOMER

583. RXN-14050
   1-pyrroline-3-hydroxy-5-carboxylate + NADP(+) + 2 H2O <=> NADPH + H(+) + 4-hydroxy-L-glutamate: C5H8NO5  (intracellular)
   Genes: MetaCyc_GHAP_3204_MONOMER

584. MNXR62701_i
   H(+) + NADPH + selenodiglutathione(2-) <=> H(+) + NADP(+) + glutathione + glutathioselenol(1-)  (intracellular)

585. MNXR62703_i
   H(+) + NADPH + glutathioselenol(1-) <=> NADP(+) + glutathione + hydrogen selenide  (intracellular)

586. MNXR20655_i, EC 1.8.4.-
   2 glutathione + an oxidized glutaredoxin <=> glutathione disulfide(2-) + a reduced glutaredoxin  (intracellular)

587. MNXR24028_i, EC 1.20.4.1
   H2O + arsenite(1-) + an oxidized glutaredoxin <=> a reduced glutaredoxin + arsenate(2-)  (intracellular)
   Genes: MetaCyc_GHAP_1237_MONOMER or MetaCyc_GHAP_1738_MONOMER or MetaCyc_GHAP_3956_MONOMER

588. MNXR37677_i, EC 2.4.2.1
   purine ribonucleoside + arsenate(2-) <=> ribose-1-arsenate + purine nucleobase  (intracellular)
   Genes: MetaCyc_GHAP_1701_MONOMER or MetaCyc_GHAP_2914_MONOMER

589. RXN-14029
   a purine 2'-deoxyribonucleoside: + phosphate <=> purine nucleobase + 2-deoxy-alpha-D-ribose 1-phosphate(2-)  (intracellular)
   Genes: MetaCyc_GHAP_1701_MONOMER or MetaCyc_GHAP_2914_MONOMER

590. MNXR37237_i, EC 2.4.2.1
   purine ribonucleoside + phosphate <=> alpha-D-ribose 1-phosphate(2-) + purine nucleobase  (intracellular)
   Genes: MetaCyc_GHAP_1701_MONOMER or MetaCyc_GHAP_2914_MONOMER

591. MNXR62674_i, EC 1.8.4.9
   3 H(+) + selenous acid + AMP + glutathione disulfide(2-) <=> 2 H(+) + adenosine 5'-phosphoselenate + 2 glutathione  (intracellular)

592. MNXR24790_i
   elemental sulfur + glutathione <=> S-sulfanylglutathionate(1-)  (intracellular)

593. MNXR23095_i
   glutathione + intracellular S0 <=> S-sulfanylglutathionate(1-)  (intracellular)

594. MNXR37333_i
   2 H(+) + 2 S-sulfanylglutathionate(1-) <=> bisorganyltrisulfane + hydrogen sulfide  (intracellular)

595. MNXR37478_i
   a DsrC protein with an intramolecular disulfide bond + hydrogen sulfide <=> [DsrC] persulfide  (intracellular)

596. MNXR21811_i, EC 1.8.99.1
   3 H2O + [DsrC] persulfide <=> HSO(3)(-) + a DsrC protein with an intramolecular disulfide bond  (intracellular)
   Genes: MetaCyc_GHAP_3168_MONOMER or MetaCyc_GHAP_3169_MONOMER

597. MNXR21792_i
   a DsrC protein with an intramolecular disulfide bond <=> a DsrC sulfur carrier protein  (intracellular)

598. MNXR21790_i, EC 1.8.99.1
   3 H2O + [DsrC] persulfide <=> HSO(3)(-) + a DsrC sulfur carrier protein  (intracellular)
   Genes: MetaCyc_GHAP_3168_MONOMER or MetaCyc_GHAP_3169_MONOMER

599. MNXR21810_i
   a DsrEFH complex + [DsrC] persulfide <=> [DsrEFH complex] persulfide + a DsrC sulfur carrier protein  (intracellular)

600. MNXR37480_i
   a DsrEFH complex + a perthiol <=> [DsrEFH complex] persulfide + holo-[acyl-carrier protein]  (intracellular)

601. RXN3O-5304
   a stearoyl-[acp] + CoA <=> stearoyl-CoA(4-) + holo-[acyl-carrier protein]  (intracellular)
   Genes: MetaCyc_GHAP_1723_MONOMER

602. MNXR37479_i
   intracellular S0 + holo-[acyl-carrier protein] <=> a perthiol + intracellular S0  (intracellular)

603. MNXR23192_i
   H(+) + HSO(3)(-) <=> HSO(3)(-)  (intracellular)

604. AMP,sulfite:acceptor oxidoreductase (adenosine-5'-phosphosulfate-forming) (MNXR56711_i), EC 1.8.99.2
   2 H(+) + AMP + HSO(3)(-) + an oxidized electron acceptor <=> AH2 + adenosine 5'-phosphosulfate  (intracellular)
   Genes: MetaCyc_GHAP_3167_MONOMER
   KEGG R00860

605. MNXR63485_i, EC 1.97.1.3
   AH2 + poly(sulfide) macromolecule <=> poly(sulfide) macromolecule + hydrogen sulfide + an oxidized electron acceptor  (intracellular)
   Genes: MetaCyc_GHAP_319_MONOMER or MetaCyc_GHAP_628_MONOMER or MetaCyc_GHAP_678_MONOMER

606. MNXR37787_i
   H(+) + poly(sulfide) macromolecule <=> elemental sulfur + hydrogen sulfide  (intracellular)

607. S-(2-Hydroxyacyl)glutathione hydrolase (MNXR59599_i), EC 3.1.2.6
   H2O + S-(2-hydroxyacyl)glutathione <=> glutathione + 2-hydroxy carboxylate  (intracellular)
   Genes: MetaCyc_GHAP_1820_MONOMER
   KEGG R04090

608. MNXR23659_i, EC 2.3.2.2
   hypoglycin A + glutathione <=> hypoglycin B + L-cysteinylglycine  (intracellular)
   Genes: MetaCyc_GHAP_1711_MONOMER or MetaCyc_GHAP_3329_MONOMER

609. MNXR37828_i, EC 1.14.13.-
   3 H(+) + NADP(+) + divinyl protochlorophyllide a <=> NADPH + 131-oxo-magnesium-protoporphyrin IX 13-monomethyl ester  (intracellular)

610. MNXR37827_i, EC 1.14.13.-
   3 H(+) + NADP(+) + 131-oxo-magnesium-protoporphyrin IX 13-monomethyl ester <=> NADPH + 131-hydroxy-magnesium-protoporphyrin IX 13-monomethyl ester  (intracellular)

611. MNXR52397_i, EC 1.14.13.-
   H2O + NADPH + magnesium-protoporphyrin IX 13-monomethyl ester <=> 3 H(+) + NADP(+) + 131-hydroxy-magnesium-protoporphyrin IX 13-monomethyl ester  (intracellular)

612. O3-Acetyl-L-serine acetate-lyase (adding hydrogen sulfide) (MNXR15376_i), EC 2.5.1.47
   2 H(+) + acetate + L-selenocysteine zwitterion <=> H(+) + O-acetyl-L-serine zwitterion + hydrogen selenide  (intracellular)
   Genes: MetaCyc_GHAP_2437_MONOMER or MetaCyc_GHAP_1022_MONOMER
   KEGG R03601

613. MNXR64196_i, EC 2.3.1.117
   H2O + (S)-2,3,4,5-tetrahydrodipicolinate(2-) + succinyl-CoA <=> CoA + L-2-succinylamino-6-oxoheptanedioate(3-)  (intracellular)
   Genes: MetaCyc_GHAP_1369_MONOMER

614. L-phenylalanine,tetrahydrobiopterin:oxygen oxidoreductase(4-hydroxylating) (MNXR4244_i), EC 1.14.16.1
   5,6,7,8-tetrahydrobiopterin + dioxygen + L-phenylalanine <=> 4a-hydroxytetrahydrobiopterin + L-tyrosine zwitterion  (intracellular)
   Genes: MetaCyc_GHAP_1410_MONOMER
   KEGG R07211

615. MNXR22261_i, EC 1.4.3.19
   H(+) + 2-iminoacetate + hydrogen peroxide <=> glycine + dioxygen  (intracellular)

616. MNXR36124_i, EC 3.4.11.2
   S-alkyl-L-cysteine + glycine <=> a [Cys-Gly]-S-conjugate + H2O  (intracellular)
   Genes: MetaCyc_GHAP_2262_MONOMER

617. MNXR63160_i, EC 3.4.11.2
   H2O + 4-hydroxy-2-nonenal-[Cys-Gly] conjugate <=> glycine + 4-hydroxy-2-nonenal-[L-Cys] conjugate  (intracellular)

618. MNXR5103_i, EC 2.7.1.89
   H(+) + thiamine(1+) monophosphate(2-) + ADP <=> ATP + thiamine(1+)  (intracellular)

619. MNXR5047_i, EC 3.1.3.2
   H2O + thiamine(1+) monophosphate(2-) <=> thiamine(1+) + phosphate  (intracellular)
   Genes: MetaCyc_GHAP_2847_MONOMER

620. Monocarboxylic acid amide amidohydrolase (MNXR35946_i), EC 3.5.1.4
   H2O + monocarboxylic acid amide <=> H(+) + NH4(+) + fatty acid anion  (intracellular)
   Genes: MetaCyc_GHAP_2856_MONOMER
   KEGG R03909

621. RXN-14033
   alpha-aminobutyric acid + H2O <=> 2-oxobutanoate + NH4(+) + 2 H(+)  (intracellular)
   Genes: MetaCyc_GHAP_744_MONOMER or MetaCyc_GHAP_1534_MONOMER

622. MNXR24226_i
   H(+) + NH4(+) <=> NH4(+)  (intracellular)

623. MNXR62672_i, EC 2.3.1.176
   CoA + 3,24-dioxocholest-4-en-26-oyl-CoA <=> 3-oxochol-4-en-24-oyl-CoA + propanoyl-CoA  (intracellular)
   Genes: MetaCyc_GHAP_12_MONOMER

624. MNXR62625_i, EC 2.3.1.9
   CoA + β-ketovaleryl-CoA <=> acetyl-CoA(4-) + propanoyl-CoA  (intracellular)
   Genes: MetaCyc_GHAP_1421_MONOMER

625. MNXR61995_i, EC 2.3.1.16
   CoA + 3-oxo-fatty acyl-CoA(4-) <=> acetyl-CoA(4-) + a 2,3,4-saturated fatty acyl CoA  (intracellular)
   Genes: MetaCyc_GHAP_12_MONOMER or MetaCyc_GHAP_2527_MONOMER

626. MNXR63113_i, EC 2.3.1.16
   CoA + 3-oxodecanoyl-CoA <=> acetyl-CoA(4-) + octanoyl-CoA(4-)  (intracellular)

627. MNXR21332_i, EC 2.3.1.16
   CoA + 4-hydroxybenzoyl-acetyl-CoA <=> acetyl-CoA(4-) + 4-hydroxybenzoyl-CoA(4-)  (intracellular)
   Genes: MetaCyc_GHAP_12_MONOMER or MetaCyc_GHAP_2527_MONOMER

628. MNXR62627_i, EC 2.3.1.16
   CoA + 3-oxohexanoyl-CoA <=> acetyl-CoA(4-) + butanoyl-CoA  (intracellular)

629. MNXR22325_i, EC 2.3.1.16
   CoA + 3,22-dioxochol-4-en-24-oyl-CoA <=> acetyl-CoA(4-) + 3-oxo-23,24-bisnorchol-4-en-22-oyl-CoA  (intracellular)
   Genes: MetaCyc_GHAP_12_MONOMER or MetaCyc_GHAP_2527_MONOMER

630. 2-Acetolactate pyruvate-lyase (carboxylating) (MNXR56370_i), EC 2.2.1.6
   pyruvate + 2-Hydroxyethyl-ThPP <=> H(+) + 2-acetyllactate + Thiamine diphosphate  (intracellular)
   Genes: Sputcn32_2138 or Sputcn32_2139 or Sputcn32_3613 or Sputcn32_3614
   KEGG R03050, R04672

631. MNXR62049_i, EC 1.9.6.1
   nitrite + ferricytochrome <=> nitrate + ferrocytochrome  (intracellular)
   Genes: MetaCyc_GHAP_1959_MONOMER

632. R02508 (MNXR15065_i), EC 2.5.1.48
   H(+) + succinate(2-) + cystathionine <=> L-cysteine zwitterion + O-succinyl-L-homoserinate(1-)  (intracellular)
   Genes: Sputcn32_0616
   KEGG R02508

633. MNXR21031_i
   (5-hydroxyindol-3-yl)acetaldehyde + L-cysteine zwitterion <=> 5-hydroxyindole thiazolidine carboxylate + H2O  (intracellular)

634. MNXR61980_i, EC 2.3.1.46
   CoA + O-succinyl-L-homoserinate(1-) <=> L-homoserine zwitterion + succinyl-CoA  (intracellular)
   Genes: MetaCyc_GHAP_1419_MONOMER

635. MNXR61879_i, EC 2.3.1.109
   H(+) + CoA + N(2)-(3-carboxylatopropionyl)-L-arginine(1-) <=> L-argininium(1+) + succinyl-CoA  (intracellular)
   Genes: MetaCyc_GHAP_661_MONOMER

636. MNXR64187_i, EC 6.2.1.5
   ADP + phosphate + succinyl-CoA <=> CoA + succinate(2-) + ATP  (intracellular)
   Genes: MetaCyc_GHAP_2327_MONOMER or MetaCyc_GHAP_2328_MONOMER

637. MNXR20332_i, EC 5.3.3.8
   a cis-3-enoyl-CoA <=> a trans-2-enoyl-CoA  (intracellular)
   Genes: MetaCyc_GHAP_13_MONOMER

638. MNXR22955_i, EC 5.3.3.8
   a trans-2-enoyl-CoA <=> a trans-3-enoyl-CoA  (intracellular)
   Genes: MetaCyc_GHAP_13_MONOMER

639. MNXR22911_i, EC 4.2.1.119
   H2O + a trans-2-enoyl-CoA <=> a (3R)-3-hydroxyacyl-CoA  (intracellular)
   Genes: MetaCyc_GHAP_779_MONOMER or MetaCyc_GHAP_1425_MONOMER or MetaCyc_GHAP_1761_MONOMER

640. MNXR22956_i, EC 4.2.1.17
   a cis-2-enoyl-CoA + H2O <=> a (3R)-3-hydroxyacyl-CoA  (intracellular)
   Genes: MetaCyc_GHAP_779_MONOMER or MetaCyc_GHAP_1425_MONOMER or MetaCyc_GHAP_1761_MONOMER or MetaCyc_GHAP_1424_MONOMER or MetaCyc_GHAP_3413_MONOMER

641. MNXR24306_i, EC 3.1.26.12
   a polycistronic tRNA precursor <=> a polycistronic tRNA precursor + a tRNA precursor with a 5' extension and a long 3' trailer  (intracellular)
   Genes: MetaCyc_GHAP_593_MONOMER or MetaCyc_GHAP_1601_MONOMER or MetaCyc_GHAP_1628_MONOMER

642. MNXR6776_i, EC 4.1.1.31
   oxaloacetate + phosphate <=> bicarbonate + phosphoenolpyruvate  (intracellular)
   Genes: MetaCyc_GHAP_3837_MONOMER

643. MNXR61613_i, EC 2.7.3.9
   pyruvate + 3'-phospho-L-histidine <=> a [protein]-L-histidine + phosphoenolpyruvate  (intracellular)
   Genes: MetaCyc_GHAP_1166_MONOMER or MetaCyc_GHAP_2180_MONOMER

644. MNXR19579_i, EC 2.7.13.3
   H(+) + a protein N-phospho-L-histidine + ADP <=> ATP + a [protein]-L-histidine  (intracellular)
   Genes: MetaCyc_GHAP_2965_MONOMER or MetaCyc_GHAP_2862_MONOMER

645. MNXR62005_i, EC 2.7.1.69
   3'-phospho-L-histidine + alpha-lactose <=> lactose 6-phosphate + a [protein]-L-histidine  (intracellular)
   Genes: MetaCyc_GHAP_2181_MONOMER

646. MNXR61950_i, EC 2.7.1.69
   H2O + a [protein]-L-histidine + D-fructofuranose 1-phosphate(2-) <=> keto-D-fructose + 3'-phospho-L-histidine  (intracellular)
   Genes: MetaCyc_GHAP_2181_MONOMER

647. MNXR37417_i, EC 2.7.1.4
   H(+) + ADP + beta-D-fructofuranose 6-phosphate(2-) <=> keto-D-fructose + ATP  (intracellular)
   Genes: MetaCyc_GHAP_1395_MONOMER

648. MNXR61610_i, EC 2.7.1.69
   sucrose + 3'-phospho-L-histidine <=> a [protein]-L-histidine + sugar phosphate  (intracellular)
   Genes: MetaCyc_GHAP_2181_MONOMER

649. MNXR61828_i, EC 2.5.1.57
   H2O + phosphoenolpyruvate + an N-acyl-D-mannosamine 6-phosphate <=> N-acylneuraminate 9-phosphate + phosphate  (intracellular)
   Genes: MetaCyc_GHAP_2708_MONOMER

650. Phosphoenolpyruvate:glycerone phosphotransferase (MNXR1539_i), EC 2.7.1.121
   pyruvate + glycerone phosphate <=> glycerone + phosphoenolpyruvate  (intracellular)
   KEGG R01012

651. MNXR22800_i
   2 a biotinylated [BCCP monomer] <=> a biotinylated [BCCP dimer]  (intracellular)

652. MNXR49244_i, EC 1.1.5.-
   pyruvate + an electron-transfer-related quinol <=> an electron-transfer-related quinone + (R)-lactate  (intracellular)

653. 3-mercaptopyruvate:cyanide sulfurtransferase (MNXR3449_i), EC 2.8.1.2
   H(+) + pyruvate + isothiocyanic acid <=> H(+) + 3-mercaptopyruvate + hydrogen cyanide  (intracellular)
   Genes: MetaCyc_GHAP_1110_MONOMER
   KEGG R03106

654. MNXR22557_i
   pyruvate + hydroxylamine <=> H2O + pyruvate oxime  (intracellular)

655. Phosphoprotein phosphohydrolase (MNXR59120_i), EC 3.1.3.16
   H2O + a phosphoprotein <=> protein polypeptide chain + phosphate  (intracellular)
   Genes: MetaCyc_GHAP_2561_MONOMER or MetaCyc_GHAP_3942_MONOMER
   KEGG R00164

656. ATP:protein phosphotransferase (MNXR59119_i), EC 2.7.1.13, 2.7.11.1, 2.7.11.10, 2.7.11.11, 2.7.11.12, 2.7.11.13, 2.7.11.17, 2.7.11.21, 2.7.11.22, 2.7.11.24, 2.7.11.25, 2.7.11.30, 2.7.11.8, 2.7.11.9, 2.7.12.1, 2.7.12.2
   ATP + protein polypeptide chain <=> a phosphoprotein + ADP  (intracellular)
   Genes: MetaCyc_GHAP_1730_MONOMER or MetaCyc_GHAP_3361_MONOMER or MetaCyc_GHAP_3407_MONOMER or MetaCyc_GHAP_3775_MONOMER
   KEGG R00162

657. MNXR61880_i, EC 2.3.2.8
   protein polypeptide chain + Arg-tRNA(Arg) <=> tRNA(Arg) + a [protein]-L-arginine  (intracellular)
   Genes: MetaCyc_GHAP_2286_MONOMER

658. L-Leucyl-tRNA:protein leucyltransferase (MNXR59540_i), EC 2.3.2.6
   Leu-tRNA(Leu) + protein polypeptide chain <=> L-leucyl-protein + polynucleotide  (intracellular)
   Genes: MetaCyc_GHAP_2285_MONOMER
   KEGG R03813

659. MNXR61873_i, EC 3.1.1.29
   H2O + N-substituted aminoacyl-tRNA <=> an N-substituted amino acid + polynucleotide  (intracellular)
   Genes: MetaCyc_GHAP_2957_MONOMER

660. MNXR63853_i
   polynucleotide <=> tRNA containing 5,6-dihydrouridine  (intracellular)
   Genes: MetaCyc_GHAP_776_MONOMER

661. MNXR22144_i, EC 3.1.1.32
   H2O + 1-palmitoyl-2-linoleoyl-phosphatidylcholine <=> H(+) + palmitate + 2-18:2(9Z,12Z)-lysophosphatidylcholine  (intracellular)

662. MNXR21689_i
   fluoroacetaldehyde + glycerone phosphate <=> 5-fluoro-5-deoxy-d-ribulose-1-phosphate  (intracellular)

663. MNXR21688_i, EC 5.3.1.-
   5-fluoro-5-deoxy-D-ribose-1-phosphate <=> 5-fluoro-5-deoxy-d-ribulose-1-phosphate  (intracellular)

664. MNXR63856_i
   sn-glycerol 1-phosphate(2-) + a diacylglycerol prolipoprotein <=> a prolipoprotein + sn-glycerol 3-phosphate(2-)  (intracellular)
   Genes: MetaCyc_GHAP_1168_MONOMER or MetaCyc_GHAP_3294_MONOMER

665. MNXR61799_i, EC 3.4.23.36
   a prolipoprotein + H2O <=> a cleaved lipoprotein signal peptide + lipoprotein  (intracellular)
   Genes: MetaCyc_GHAP_200_MONOMER or MetaCyc_GHAP_226_MONOMER or MetaCyc_GHAP_1082_MONOMER

666. RXN-13805
   hexadecanedioyl-CoA: C37H60N7O19P3S + sn-glycerol 3-phosphate(2-) <=> CoA + 1-C16:0-DCA-2-LPA: C19H35O9P  (intracellular)
   Genes: MetaCyc_GHAP_1607_MONOMER

667. MNXR57496_i, EC 1.11.1.11
   H(+) + ascorbate + L-dehydroascorbate <=> 2 Ascorbate radical  (intracellular)

668. MNXR56782_i, EC 1.11.1.11
   2 H2O + 2 Ascorbate radical <=> 2 H(+) + 2 ascorbate + hydrogen peroxide  (intracellular)

669. MNXR22154_i, EC 1.11.1.11
   H(+) + 2 ascorbate + hydrogen peroxide <=> ascorbate + 2 H2O + L-dehydroascorbate  (intracellular)

670. MNXR22392_i
   H(+) + H2O + L-dehydroascorbate <=> dehydroascorbate (bicyclic form)  (intracellular)

671. MNXR22397_i
   3 H(+) + cyclic-2,3-O-oxalyl-L-threonate <=> dehydroascorbate (bicyclic form)  (intracellular)

672. MNXR22391_i
   H(+) + 2,3-diketogulonate <=> dehydroascorbate (bicyclic form)  (intracellular)

673. MNXR22393_i
   3 H(+) + L-threonate + oxalate(2-) <=> hydrogen peroxide + dehydroascorbate (bicyclic form)  (intracellular)

674. RXN-13908
   10-formyltetrahydrofolate-4a-carbinolamine: C20H21N7O8 <=> q-10-formyldihydrofolate: C20H19N7O7 + H2O  (intracellular)
   Genes: MetaCyc_GHAP_1411_MONOMER

675. MNXR22505_i, EC 4.3.2.1
   L-canavanine + fumarate(2-) <=> canavaninosuccinate  (intracellular)
   Genes: MetaCyc_GHAP_3832_MONOMER

676. MNXR55552_i, EC 2.7.6.5
   H(+) + guanosine 3',5'-bis(diphosphate) + AMP <=> ATP + GDP(2-)  (intracellular)
   Genes: MetaCyc_GHAP_2860_MONOMER or MetaCyc_GHAP_3750_MONOMER

677. Itaconate:CoA ligase (GDP-forming) (MNXR55661_i), EC 6.2.1.4
   H(+) + CoA + itaconate(2-) + GTP <=> itaconyl-CoA(5-) + GDP(2-) + phosphate  (intracellular)
   Genes: MetaCyc_GHAP_2327_MONOMER
   KEGG R02405

678. MNXR63988_i, EC 1.17.4.-
   H2O + dGDP + an oxidized NrdH glutaredoxin-like protein <=> GDP(2-) + a reduced NrdH glutaredoxin-like protein  (intracellular)

679. MNXR62119_i, EC 1.17.4.-
   CDP + an oxidized NrdH glutaredoxin-like protein <=> H2O + dCDP + a reduced NrdH glutaredoxin-like protein  (intracellular)

680. MNXR63986_i, EC 1.17.4.-
   UDP + a reduced NrdH glutaredoxin-like protein <=> H2O + dUDP + an oxidized NrdH glutaredoxin-like protein  (intracellular)

681. MNXR63987_i, EC 1.17.4.-
   H2O + dADP + an oxidized NrdH glutaredoxin-like protein <=> ADP + a reduced NrdH glutaredoxin-like protein  (intracellular)

682. MNXR21667_i, EC 2.4.2.1
   5'-chloro-5'-deoxyadenosine + phosphate <=> 5-chloro-5-deoxyribose 1-phosphate + adenine  (intracellular)
   Genes: MetaCyc_GHAP_1701_MONOMER or MetaCyc_GHAP_2914_MONOMER

683. MNXR21687_i, EC 2.4.2.1
   5'-deoxy-5'-fluoroadenosine + phosphate <=> 5-fluoro-5-deoxy-D-ribose-1-phosphate + adenine  (intracellular)
   Genes: MetaCyc_GHAP_1701_MONOMER or MetaCyc_GHAP_2914_MONOMER

684. MNXR24137_i, EC 3.2.2.27
   uracil + an AP(apurinic or apyrimidinic) site created by glycosylic bond cleavage <=> a DNA with uracil  (intracellular)
   Genes: MetaCyc_GHAP_993_MONOMER

685. MNXR62085_i, EC 2.4.2.29
   H(+) + queuine + a guanine34 in tRNA <=> guanine + queuosine at position 34 of a tRNA  (intracellular)
   Genes: MetaCyc_GHAP_2551_MONOMER

686. MNXR49556_i
   an epoxyqueuosine34 in tRNA <=> queuosine at position 34 of a tRNA  (intracellular)
   Genes: MetaCyc_GHAP_798_MONOMER

687. citrate hydroxymutase (MNXR30608_i), EC 4.2.1.3
   isocitrate(3-) <=> citrate  (intracellular)
   Genes: Sputcn32_3409 or Sputcn32_3646
   KEGG R01324

688. MNXR62766_i, EC 6.3.2.38
   2 H(+) + N(2)-citryl-N(6)-acetyl-N(6)-hydroxylysine + 2 ADP + 2 phosphate <=> citrate + H2O + N(6)-acetyl-N(6)-hydroxy-L-lysine zwitterion + 2 ATP  (intracellular)